KBase model GCF_000746585.1: Alanine, aspartate and glutamate metabolism
Organism: Rickettsiales bacterium Ac37b
9 reactions and 6 genes.
The model file names no subsystems; reactions are grouped by the subsystem or pathway that their identifiers have in BiGG, VMH, KEGG or MetaCyc, so a group may be only a fragment of its pathway.

- 2 H2O + NAD + 1-Pyrroline-5-carboxylate <-> NADH + L-Glutamate + H+ in the cytosol. (S)-1-pyrroline-5-carboxylate:NAD+ oxidoreductase (EC 1.5.1.12), encoded by NOVO_RS07940. KEGG R00707.
- L-Glutamine + D-fructose-6-phosphate <-> L-Glutamate + D-Glucosamine phosphate in the cytosol. L-glutamine:D-fructose-6-phosphate isomerase (deaminating) (EC 2.6.1.16), encoded by NOVO_RS05605. KEGG R00768.
- H2O + NAD + L-Glutamate <-> NADH + NH3 + 2-Oxoglutarate + H+ in the cytosol. L-Glutamate:NAD+ oxidoreductase (deaminating) (EC 1.4.1.2, 1.4.1.3, 1.4.1.4), encoded by NOVO_RS05080. KEGG R00243.
- 2-Oxoglutarate + L-Aspartate <-> L-Glutamate + Oxaloacetate in the cytosol. L-Aspartate:2-oxoglutarate aminotransferase (EC 2.6.1.1), encoded by NOVO_RS03805. KEGG R00355.
- ATP + NH3 + L-Glutamate -> ADP + Phosphate + L-Glutamine + H+ in the cytosol. L-Glutamate:ammonia ligase (ADP-forming) (EC 6.3.1.2), encoded by NOVO_RS06265. KEGG R00253.
- NADP + 2 L-Glutamate <-> NADPH + 2-Oxoglutarate + L-Glutamine + H+ in the cytosol. L-Glutamate:NADP+ oxidoreductase (transaminating) (EC 1.4.1.13), encoded by NOVO_RS05585. KEGG R00114.
- ATP + L-Aspartate + Citrulline -> PPi + AMP + 2 H+ + L-Argininosuccinate in the cytosol. L-Citrulline:L-aspartate ligase (AMP-forming) (EC 6.3.4.5), no gene assigned. KEGG R01954.
- L-Argininosuccinate -> L-Arginine + Fumarate in the cytosol. 2-(Nomega-L-arginino)succinate arginine-lyase (fumarate-forming) (EC 4.3.2.1), no gene assigned. KEGG R01086.
- ATP + NH3 + L-Aspartate -> PPi + AMP + 2 H+ + L-Asparagine in the cytosol. L-Aspartate:ammonia ligase (AMP-forming) (EC 6.3.1.1, 6.3.5.4), no gene assigned. KEGG R00483.